Carnitine metabolism in Pseudomonas fulva 12-X

Class: Amine and polyamine metabolism. Proteins placed by automatic annotation (unreviewed entries).

Member: carnitine 3-dehydrogenase (EC 1.1.1.108). Genes: Psefu_4236 (F6A8N3)
  carnitine + NAD(+) = 3-dehydrocarnitine + NADH + H(+) [RHEA:19265]
